Caprolactam degradation - Crateriforma conspicua
KEGG pathway ccop00930
Organism: Crateriforma conspicua (Prokaryotes > Bacteria > Planctomycetota > Crateriforma)
Derived from the reference map by orthology, which does not show that the pathway is active here.
Class: Metabolism > Xenobiotics biodegradation and metabolism

Reactions:
- epsilon-Caprolactone => 6-Hydroxyhexanoic acid. epsilon-Caprolactone + H2O <=> 6-Hydroxyhexanoic acid (R03751, EC 3.1.1.17). Catalysed by gluconolactonase: gnl_1 (Mal65_18010), gnl_2 (Mal65_25230).
- 6-Hydroxyhexanoic acid => Adipate semialdehyde. 6-Hydroxyhexanoic acid + NADP+ <=> Adipate semialdehyde + NADPH + H+ (R05231, EC 1.1.1.2). Catalysed by alcohol dehydrogenase (NADP+): Mal65_53180.
